Organism: Caldilinea aerophila DSM 14535 NBRC 104270, genome GCF_000281175.1 (Chloroflexota); 10 of 11 orthologous groups of one pathway present.

- MurA, UDP-N-acetylglucosamine enolpyruvyl transferase (COG0766; EC 2.5.1.7): CLDAP_RS00870 (WP_014431452.1, 436 aa)
- MurB, UDP-N-acetylmuramate dehydrogenase (COG0812; 1.3.1.98): CLDAP_RS18995 (WP_014435069.1, 330 aa)
- MurC, UDP-N-acetylmuramate-alanine ligase (COG0773; EC 6.3.2.8): CLDAP_RS19000 (WP_014435070.1, 474 aa)
- MurD, UDP-N-acetylmuramoylalanine-D-glutamate ligase (COG0771; EC 6.3.2.9): CLDAP_RS19025 (WP_083857727.1, 546 aa)
- MurE, UDP-N-acetylmuramyl tripeptide synthase (COG0769; EC 6.3.2.13): CLDAP_RS04490 (WP_014432170.1, 549 aa)
- MurF, UDP-N-acetylmuramyl pentapeptide synthase (COG0770; EC 6.3.2.10): CLDAP_RS19035 (WP_083857728.1, 520 aa)
- Rfe, UDP-N-acetylmuramyl pentapeptide phosphotransferase/UDP-N-acetylglucosamine-1-phosphate transferase (COG0472; EC 2.7.8.13): CLDAP_RS05230 (WP_014432315.1, 341 aa), CLDAP_RS09610 (WP_014433170.1, 357 aa), CLDAP_RS19030 (WP_014435076.1, 342 aa)
- MurG, UDP-N-acetylglucosamine:LPS N-acetylglucosamine transferase (COG0707; EC 2.4.1.227): CLDAP_RS02290 (WP_083857387.1, 380 aa), CLDAP_RS13920 (WP_014434037.1, 378 aa), CLDAP_RS19015 (WP_014435073.1, 363 aa)
- DdlA, D-alanine-D-alanine ligase (COG1181; EC 6.3.2.4): CLDAP_RS18990 (WP_014435068.1, 369 aa)
- Alr, Alanine racemase (COG0787; EC 5.1.1.1): CLDAP_RS06320 (WP_162495696.1, 400 aa)
Not found in this genome: MurI (COG0796)

Pathway or system: Mureine biosynthesis.
